Pathway: Pyruvate metabolism - Silvanigrella aquatica
KEGG pathway saqi00620
Organism: Silvanigrella aquatica (Prokaryotes > Bacteria > Bdellovibrionota > Silvanigrella)
Derived from the reference map by orthology, which does not show that the pathway is active here.
Class: Metabolism > Carbohydrate metabolism

Pyruvate oxidation, pyruvate => acetyl-CoA (module M00307, complete in this genome):
1. Pyruvate + Thiamin diphosphate => 2-(alpha-Hydroxyethyl)thiamine diphosphate. Pyruvate + Thiamin diphosphate <=> 2-(alpha-Hydroxyethyl)thiamine diphosphate + CO2 (R00014, EC 1.2.4.1). Catalysed by pyruvate dehydrogenase E1 component subunit alpha: AXG55_05015; pyruvate dehydrogenase E1 component subunit beta: AXG55_05020.
2. 2-(alpha-Hydroxyethyl)thiamine diphosphate + Enzyme N6-(lipoyl)lysine <=> [Dihydrolipoyllysine-residue acetyltransferase] S-acetyldihydrolipoyllysine + Thiamin diphosphate (R03270, EC 1.2.4.1). Catalysed by pyruvate dehydrogenase E1 component subunit alpha: AXG55_05015; pyruvate dehydrogenase E1 component subunit beta: AXG55_05020.
3. [Dihydrolipoyllysine-residue acetyltransferase] S-acetyldihydrolipoyllysine <=> Acetyl-CoA + Enzyme N6-(dihydrolipoyl)lysine. Acetyl-CoA + Enzyme N6-(dihydrolipoyl)lysine <=> CoA + [Dihydrolipoyllysine-residue acetyltransferase] S-acetyldihydrolipoyllysine (R02569, EC 2.3.1.12). Catalysed by pyruvate dehydrogenase E2 component (dihydrolipoyllysine-residue acetyltransferase): AXG55_05025.
* Alternative to steps 1-3: Pyruvate => Acetyl-CoA. Pyruvate + CoA + NAD+ <=> Acetyl-CoA + CO2 + NADH + H+ (R00209, EC 1.2.1.104). Catalysed by pyruvate dehydrogenase E1 component subunit alpha: AXG55_05015; pyruvate dehydrogenase E1 component subunit beta: AXG55_05020; dihydrolipoyl dehydrogenase: AXG55_06265; pyruvate dehydrogenase E2 component (dihydrolipoyllysine-residue acetyltransferase): AXG55_05025.
4. Enzyme N6-(dihydrolipoyl)lysine <=> Enzyme N6-(lipoyl)lysine. Enzyme N6-(dihydrolipoyl)lysine + NAD+ <=> Enzyme N6-(lipoyl)lysine + NADH + H+ (R07618, EC 1.8.1.4). Catalysed by dihydrolipoyl dehydrogenase: AXG55_06265.

CAM (Crassulacean acid metabolism), light (module M00169, complete in this genome):
1. (S)-Malate <=> Pyruvate + CO2. (S)-Malate + NADP+ <=> Pyruvate + CO2 + NADPH + H+ (R00216, EC 1.1.1.40). Catalysed by malate dehydrogenase (oxaloacetate-decarboxylating)(NADP+): AXG55_00900.
2. Pyruvate <=> Phosphoenolpyruvate. ATP + Pyruvate + Orthophosphate <=> AMP + Phosphoenolpyruvate + Diphosphate (R00206, EC 2.7.9.1). Catalysed by pyruvate, orthophosphate dikinase: AXG55_04675.

Phosphate acetyltransferase-acetate kinase pathway, acetyl-CoA => acetate (module M00579, partly present):
1. Acetyl-CoA <=> Acetyl phosphate. Acetyl-CoA + Orthophosphate <=> CoA + Acetyl phosphate (R00230, EC 2.3.1.8). Catalysed by phosphotransacetylase: AXG55_11340.
2. Acetyl phosphate <=> Acetate. ATP + Acetate <=> ADP + Acetyl phosphate (R00315, EC 2.7.2.1). Catalysed by acetate kinase: AXG55_11300.

Further reactions:
* Oxaloacetate <=> (S)-Malate. (S)-Malate + NAD+ <=> Oxaloacetate + NADH + H+ (R00342, EC 1.1.1.37). Catalysed by malate dehydrogenase: AXG55_05235.
* Phosphoenolpyruvate => Pyruvate. ATP + Pyruvate <=> ADP + Phosphoenolpyruvate (R00200, EC 2.7.1.40). Catalysed by pyruvate kinase: AXG55_05190, AXG55_09730.
* Acetate <=> Acetyl adenylate. ATP + Acetate <=> Diphosphate + Acetyl adenylate (R00316, EC 6.2.1.1). Catalysed by acetyl-CoA synthetase: AXG55_02650.
* Acetyl adenylate <=> Acetyl-CoA. Acetyl adenylate + CoA <=> AMP + Acetyl-CoA (R00236, EC 6.2.1.1). Catalysed by acetyl-CoA synthetase: AXG55_02650.
* Acetyl-CoA => Acetoacetyl-CoA. 2 Acetyl-CoA <=> CoA + Acetoacetyl-CoA (R00238, EC 2.3.1.9). Catalysed by acetyl-CoA C-acetyltransferase: AXG55_03740, AXG55_06215.
* (S)-Malate <=> Pyruvate. (S)-Malate + NAD+ <=> Pyruvate + CO2 + NADH + H+ (R00214, EC 1.1.1.38). Catalysed by malate dehydrogenase (oxaloacetate-decarboxylating): AXG55_03250.
* Acetyl-CoA => Malonyl-CoA. ATP + Acetyl-CoA + HCO3- <=> ADP + Orthophosphate + Malonyl-CoA (R00742, EC 6.4.1.2). Catalysed by acetyl-CoA carboxylase, biotin carboxylase subunit: AXG55_07310, AXG55_12660; acetyl-CoA carboxylase carboxyl transferase subunit alpha: AXG55_00070; acetyl-CoA carboxylase carboxyl transferase subunit beta: AXG55_01360; acetyl-CoA carboxylase biotin carboxyl carrier protein: AXG55_07315.
* Acetyl-CoA => alpha-Isopropylmalate. alpha-Isopropylmalate + CoA <=> Acetyl-CoA + 3-Methyl-2-oxobutanoic acid + H2O (R01213, EC 2.3.3.13). Catalysed by 2-isopropylmalate synthase: AXG55_10430.
* Oxaloacetate <=> Phosphoenolpyruvate. ATP + Oxaloacetate <=> ADP + Phosphoenolpyruvate + CO2 (R00341, EC 4.1.1.49). Catalysed by phosphoenolpyruvate carboxykinase (ATP): AXG55_11220.
* Phosphoenolpyruvate => Pyruvate. Nucleoside triphosphate + Pyruvate <=> NDP + Phosphoenolpyruvate (R02320, EC 2.7.1.40). Catalysed by pyruvate kinase: AXG55_05190, AXG55_09730.
* (S)-Malate <=> Fumarate. (S)-Malate <=> Fumarate + H2O (R01082, EC 4.2.1.2). Catalysed by fumarate hydratase, class II: AXG55_12085.
* Ethanol <=> Acetaldehyde. Ethanol + NADP+ <=> Acetaldehyde + NADPH + H+ (R00746, EC 1.1.1.2). Catalysed by alcohol dehydrogenase (NADP+): AXG55_08570.
* Acetaldehyde <=> Acetate. Acetaldehyde + NAD+ + H2O <=> Acetate + NADH + H+ (R00710, EC 1.2.1.3). Catalysed by aldehyde dehydrogenase (NAD+): AXG55_06150.
* Acetaldehyde <=> Acetate. Acetaldehyde + NADP+ + H2O <=> Acetate + NADPH + H+ (R00711, EC 1.2.1.-). Catalysed by aldehyde dehydrogenase: AXG55_01540.
* Ethanol <=> Acetaldehyde. Ethanol + NAD+ <=> Acetaldehyde + NADH + H+ (R00754, EC 1.1.1.1). Catalysed by S-(hydroxymethyl)glutathione dehydrogenase / alcohol dehydrogenase: AXG55_13490.
* (R)-S-Lactoylglutathione => (R)-Lactate. (R)-S-Lactoylglutathione + H2O <=> Glutathione + (R)-Lactate (R01736, EC 3.1.2.6). Catalysed by hydroxyacylglutathione hydrolase: AXG55_14110.

Compounds on the reference map, across all species:
Pyruvate; Acetyl-CoA; Acetate; Oxaloacetate; Succinate; Formate; Thiamin diphosphate; Phosphoenolpyruvate; Malonyl-CoA; Acetaldehyde; Fumarate; (S)-Malate; (S)-Lactate; Acetyl phosphate; (R)-Lactate; Acetoacetyl-CoA; (S)-Lactaldehyde; Ethanol; Methylglyoxal; (R)-Lactaldehyde; (R)-2-Hydroxybutane-1,2,4-tricarboxylate; (R)-2-Ethylmalate; alpha-Isopropylmalate; Acetylenedicarboxylate; (R)-S-Lactoylglutathione; 2-Hydroxyethylenedicarboxylate; 2-(alpha-Hydroxyethyl)thiamine diphosphate; Acetyl adenylate; 2-Propylmalate; Enzyme N6-(lipoyl)lysine; Enzyme N6-(dihydrolipoyl)lysine; [Dihydrolipoyllysine-residue acetyltransferase] S-acetyldihydrolipoyllysine

Modules complete in this genome:
* Pyruvate oxidation, pyruvate => acetyl-CoA (M00307)
* CAM (Crassulacean acid metabolism), light (M00169)

Related pathways:
* Glycolysis / Gluconeogenesis; Citrate cycle (TCA cycle); Fatty acid biosynthesis; Alanine, aspartate and glutamate metabolism; Glycine, serine and threonine metabolism; Valine, leucine and isoleucine biosynthesis; Lysine biosynthesis; Glyoxylate and dicarboxylate metabolism; Propanoate metabolism; Butanoate metabolism; Nicotinate and nicotinamide metabolism
